Organism: Heterocephalus glaber
Source: Rat Genome Database Pathway Ontology annotations
Evidence codes: ISO sequence orthology

Genes annotated directly (1):
- Igf1 (insulin like growth factor 1): ISO PMID:15996002

Pathway: altered insulin-like growth factor signaling pathway
Identifier: PW:0000510
Parent terms: is a insulin-like growth factor signaling pathway; is a altered peptide and protein hormone signaling pathway
